# Amino acid metabolism > biosynthesis > aspartate family > aspartate-derived amino acids > methionine > transsulfuration pathway > cystathionine gamma-synthase

Organism: Malus domestica
Source: MapMan bin assignment (PLAZA 5.0)

Genes assigned to this bin (2):
- MD09G1054200
- MD17G1051900

Identifier: 4.1.2.2.6.1.1
Parent bin: Amino acid metabolism > biosynthesis > aspartate family > aspartate-derived amino acids > methionine > transsulfuration pathway
